Organism: Salvia bowleyana
Source: MapMan bin assignment (PLAZA 5.0)

Channel (2):
SalBow1G3349, SalBow6G3018

Receptor GTPase (4):
SalBow3G2010, SalBow1G8207, SalBow2G1448, SalBow3G3128

Receptor GTPase (1):
SalBow1G0855

Preprotein receptor (1):
SalBow1G1366

Regulatory factor (2):
SalBow6G5477, SalBow7G4540

Regulatory kinase (2):
SalBow2G3132, SalBow4G1093

MapMan bin: Protein translocation > chloroplast > outer envelope TOC translocation system
Identifier: 23.1.2
Parent bin: Protein translocation > chloroplast
Child terms with annotated genes: Protein translocation > chloroplast > outer envelope TOC translocation system > translocation channel (Toc75-III) (2); Protein translocation > chloroplast > outer envelope TOC translocation system > receptor GTPase (Toc90/120/132/159) (4); Protein translocation > chloroplast > outer envelope TOC translocation system > receptor GTPase (Toc33/Toc34) (1); Protein translocation > chloroplast > outer envelope TOC translocation system > preprotein receptor (Toc64-III) (1); Protein translocation > chloroplast > outer envelope TOC translocation system > regulatory factor (Toc12) (2); Protein translocation > chloroplast > outer envelope TOC translocation system > regulatory kinase (KOG1) (2)
